IMP biosynthesis via de novo pathway in Chelatococcus composti

Class: Purine metabolism. Proteins placed by automatic annotation (unreviewed entries).

Sub-pathway: IMP from 5-formamido-1-(5-phospho-D-ribosyl)imidazole-4-carboxamide
Step 1 of 1: IMP cyclohydrolase (EC 3.5.4.10); phosphoribosylaminoimidazolecarboxamide formyltransferase (EC 2.1.2.3). Genes: purH (HNQ73_002829, A0A841KCU3)
  IMP + H2O = 5-formamido-1-(5-phospho-D-ribosyl)imidazole-4-carboxamide [RHEA:18445]
  (6R)-10-formyltetrahydrofolate + 5-amino-1-(5-phospho-beta-D-ribosyl)imidazole-4-carboxamide = 5-formamido-1-(5-phospho-D-ribosyl)imidazole-4-carboxamide + (6S)-5,6,7,8-tetrahydrofolate [RHEA:22192]

Sub-pathway: N(1)-(5-phospho-D-ribosyl)glycinamide from 5-phospho-alpha-D-ribose 1-diphosphate
Step 1 of 2: amidophosphoribosyltransferase (EC 2.4.2.14). Genes: purF (HNQ73_003308, A0A841KI95)
  5-phospho-beta-D-ribosylamine + L-glutamate + diphosphate = 5-phospho-alpha-D-ribose 1-diphosphate + L-glutamine + H2O [RHEA:14905]
Step 2 of 2: phosphoribosylamine--glycine ligase (EC 6.3.4.13). Genes: purD (HNQ73_002204, A0A841KCC9)
  5-phospho-beta-D-ribosylamine + glycine + ATP = N(1)-(5-phospho-beta-D-ribosyl)glycinamide + ADP + phosphate + H(+) [RHEA:17453]

Sub-pathway: N(2)-formyl-N(1)-(5-phospho-D-ribosyl)glycinamide from N(1)-(5-phospho-D-ribosyl)glycinamide (10-formyl THF route)
Step 1 of 1: phosphoribosylglycinamide formyltransferase 1 (EC 2.1.2.2). Genes: purN (HNQ73_000361, A0A841KB99)
  N(1)-(5-phospho-beta-D-ribosyl)glycinamide + (6R)-10-formyltetrahydrofolate = N(2)-formyl-N(1)-(5-phospho-beta-D-ribosyl)glycinamide + (6S)-5,6,7,8-tetrahydrofolate + H(+) [RHEA:15053]

Sub-pathway: 5-amino-1-(5-phospho-D-ribosyl)imidazole from N(2)-formyl-N(1)-(5-phospho-D-ribosyl)glycinamide
Step 1 of 2: phosphoribosylformylglycinamidine synthase (EC 6.3.5.3). Genes: purS (HNQ73_003408, A0A841KIJ7), purL (HNQ73_003411, A0A841KKF1)
  N(2)-formyl-N(1)-(5-phospho-beta-D-ribosyl)glycinamide + L-glutamine + ATP + H2O = 2-formamido-N(1)-(5-O-phospho-beta-D-ribosyl)acetamidine + L-glutamate + ADP + phosphate + H(+) [RHEA:17129]
Step 1 of 2: phosphoribosylformylglycinamidine synthase (EC 6.3.5.3); glutaminase (EC 3.5.1.2). Genes: purQ (HNQ73_003409, A0A841KB82)
  N(2)-formyl-N(1)-(5-phospho-beta-D-ribosyl)glycinamide + L-glutamine + ATP + H2O = 2-formamido-N(1)-(5-O-phospho-beta-D-ribosyl)acetamidine + L-glutamate + ADP + phosphate + H(+) [RHEA:17129]
  L-glutamine + H2O = L-glutamate + NH4(+) [RHEA:15889]
Step 2 of 2: phosphoribosylformylglycinamidine cyclo-ligase (EC 6.3.3.1). Genes: purM (HNQ73_000362, A0A841K7A1)
  2-formamido-N(1)-(5-O-phospho-beta-D-ribosyl)acetamidine + ATP = 5-amino-1-(5-phospho-beta-D-ribosyl)imidazole + ADP + phosphate + H(+) [RHEA:23032]

Sub-pathway: 5-amino-1-(5-phospho-D-ribosyl)imidazole-4-carboxylate from 5-amino-1-(5-phospho-D-ribosyl)imidazole (N5-CAIR route)
Step 1 of 2: 5-(carboxyamino)imidazole ribonucleotide synthase (EC 6.3.4.18). Genes: purK (HNQ73_001497, A0A841KAG3)
  5-amino-1-(5-phospho-beta-D-ribosyl)imidazole + hydrogencarbonate + ATP = 5-carboxyamino-1-(5-phospho-D-ribosyl)imidazole + ADP + phosphate + 2 H(+) [RHEA:19317]
Step 2 of 2: 5-(carboxyamino)imidazole ribonucleotide mutase (EC 5.4.99.18). Genes: purE (HNQ73_001498, A0A841K6F2)
  5-carboxyamino-1-(5-phospho-D-ribosyl)imidazole + H(+) = 5-amino-1-(5-phospho-D-ribosyl)imidazole-4-carboxylate [RHEA:13193]

Sub-pathway: 5-amino-1-(5-phospho-D-ribosyl)imidazole-4-carboxamide from 5-amino-1-(5-phospho-D-ribosyl)imidazole-4-carboxylate
Step 1 of 2: phosphoribosylaminoimidazolesuccinocarboxamide synthase (EC 6.3.2.6). Genes: purC (HNQ73_003407, A0A841KBU4)
  5-amino-1-(5-phospho-D-ribosyl)imidazole-4-carboxylate + L-aspartate + ATP = (2S)-2-[5-amino-1-(5-phospho-beta-D-ribosyl)imidazole-4-carboxamido]succinate + ADP + phosphate + 2 H(+) [RHEA:22628]
Step 2 of 2: adenylosuccinate lyase (EC 4.3.2.2). Genes: HNQ73_000095 (A0A841K1T8)
  N(6)-(1,2-dicarboxyethyl)-AMP = fumarate + AMP [RHEA:16853]
  (2S)-2-[5-amino-1-(5-phospho-beta-D-ribosyl)imidazole-4-carboxamido]succinate = 5-amino-1-(5-phospho-beta-D-ribosyl)imidazole-4-carboxamide + fumarate [RHEA:23920]

Sub-pathway: formate from 10-formyl-5,6,7,8-tetrahydrofolate
Step 1 of 1: formyltetrahydrofolate deformylase (EC 3.5.1.10). Genes: purU (HNQ73_000286, A0A841K1T1)
  (6R)-10-formyltetrahydrofolate + H2O = (6S)-5,6,7,8-tetrahydrofolate + formate + H(+) [RHEA:19833]
